Protein glycosylation in Lentzea xinjiangensis

Class: Protein modification. Proteins placed by automatic annotation (unreviewed entries).

Other members. Genes: SAMN05216188_102376 (A0A1H9E2Z2)
